Cellular respiration > oxidative phosphorylation > NADH dehydrogenase complex > non-core modules > component CAL
Fragaria vesca, MapMan bin assignment (PLAZA 5.0)

Identifier: 2.4.1.4.11
Parent bin: Cellular respiration > oxidative phosphorylation > NADH dehydrogenase complex > non-core modules

Genes assigned to this bin (1):
- FvH4_5g08540
